A KEGG organism pathway
Organism: Acidilobus saccharovorans (Prokaryotes > Archaea > Thermoproteota > Acidilobus)
Genes are placed on KEGG's reference pathway by orthology. The organism may not use every step.
Only part of this genome's gene assignments is listed here.

Reactions:
D-Ribulose 1-phosphate <=> Glycerone phosphate + Glycolaldehyde (R12696, EC 4.1.2.17). Catalysed by L-fuculose-phosphate aldolase: ASAC_1285.

Name of this pathway: Pentose and glucuronate interconversions - Acidilobus saccharovorans
KEGG pathway asc00040
Class: Metabolism > Carbohydrate metabolism
